A KEGG organism pathway
Organism: Macaca mulatta (rhesus monkey) (Eukaryotes > Animals > Mammals > Primates)
Projected from a reference pathway through KEGG orthologs, so not all of it need apply to this organism.

Interactions and regulation (reference wiring, genes placed by orthology)
- [Protein]-N(epsilon)-(carboxymethyl)lysine/[Protein]-N(epsilon)-(carboxyethyl)lysine/[Protein]-pyrraline activates OLR1 and AGER.
- AGER indirectly activates Hydrogen peroxide/Superoxide.
- AGER indirectly activates the complex of RAC1/695596 [RAC1] + NOX1/CYBB + CYBA + NCF1 + NCF2 + NCF4.
- The complex of RAC1/695596 [RAC1] + NOX1/CYBB + CYBA + NCF1 + NCF2 + NCF4 activates Hydrogen peroxide/Superoxide.
- Hydrogen peroxide/Superoxide indirectly activates SRC.
- SRC activates RAC1/695596 [RAC1], CDC42 and HRAS/KRAS/NRAS.
- SRC indirectly activates JAK2.
- JAK2 activates STAT3 by phosphorylation.
- HRAS/KRAS/NRAS activates MAPK1/MAPK3 and MAPK12 group (MAPK12, MAPK11, MAPK14, MAPK13).
- MAPK12 group indirectly activates NFKB1/RELA.
- NFKB1/RELA represses expression of NOS3 and BCL2.
- NFKB1/RELA activates SELE, SELP, ICAM1, VCAM1, CCL2, CXCL8, MMP1/MMP3/MMP9, FAS, IL1B, IL6 and TNF.
- MAPK1/MAPK3 indirectly activates NFKB1/RELA.
- CDC42 activates MAP2K4/MAP2K7 and MAP2K3/MAP2K6.
- MAP2K3/MAP2K6 activates MAPK12 group by phosphorylation.
- MAP2K4/MAP2K7 activates MAPK10/MAPK8/MAPK9 by phosphorylation.
- MAPK10/MAPK8/MAPK9 activates FOS/JUN by phosphorylation.
- FOS/JUN induces expression of CCL2, ICAM1 and CXCL8.
- RAC1/695596 [RAC1] activates MAP2K4/MAP2K7 and MAP2K3/MAP2K6.
- OLR1 activates ROCK2.
- OLR1 binds ARHGEF1.
- OLR1 indirectly activates MAPK10/MAPK8/MAPK9, PRKCA and the complex of RAC1/695596 [RAC1] + NOX1/CYBB + CYBA + NCF1 + NCF2 + NCF4.
- ARHGEF1 activates MMP1 and RHOA.
- MMP1 activates RHOA.
- RHOA activates ROCK2.
- ROCK2 inhibits NOS3 by phosphorylation.
- PRKCA indirectly activates POU2F1/POU2F2/POU2F3.
- POU2F1/POU2F2/POU2F3 induces expression of OLR1, CD40 and CD40LG.
- POU2F1/POU2F2/POU2F3 represses expression of CYP1A1 group (CYP1A1, CYP2B6, CYP2C93, CYP2C8, CYP2C19, CYP2C18, CYP2C9, CYP2J2, 114675607 [CYP2B6]).
- MAPK10/MAPK8/MAPK9 indirectly inhibits SOD2.
- PIK3CA group (PIK3CA, PIK3CD, PIK3CB, PIK3R1, PIK3R3, PIK3R2) activates Phosphatidylinositol-3,4,5-trisphosphate.
- Phosphatidylinositol-3,4,5-trisphosphate activates AKT1/AKT2/AKT3.
- AKT1/AKT2/AKT3 activates BCL2L1 and BCL2.
- AKT1/AKT2/AKT3 activates NOS3 by phosphorylation.
- AKT1/AKT2/AKT3 inhibits BAX and BAD by phosphorylation.
- HSPD1 group (HSPD1, HSPA8, HSPA1L, HSPA6, HSPA1A, HSPA2, HSPA4, HSP90AB1, HSP90AA1, HSP90B1, 693438 [groEL], 114669856 [HSPA1_6_8], 709412 [HSPA1_6_8]) activates TLR2.
- TLR2 activates the complex of MYD88 + TIRAP.
- NCF1 indirectly activates Hydrogen peroxide/Superoxide.
- LBP binds CD14.
- CD14 activates TLR4.
- TLR4 activates the complex of MYD88 + TIRAP and TICAM2.
- TICAM2 activates TICAM1.
- TICAM1 activates the complex of TRAF3 + MIB1/MIB2.
- The complex of TRAF3 + MIB1/MIB2 activates TANK.
- TANK activates the complex of TBK1 + IKBKE.
- The complex of TBK1 + IKBKE activates IRF7 and IRF3 by phosphorylation.
- IRF7 induces expression of IFNA6 group (IFNA6, IFNA13, IFNA8, IFNA2, IFNA10, IFNA21, IFNB1, 106992322 [IFNA], 114672663 [IFNA], 114672664 [IFNA], 694631 [IFNA], 710487 [IFNA], 710528 [IFNA], 710568 [IFNA], 710751 [IFNA], 710848 [IFNA], 711088 [IFNA]).
- IRF3 induces expression of IFNA6 group.
- LY96 binds TLR4.
- MYD88 activates the complex of IRAK1 + TRAF6 + IRAK4.
- TRAF6 activates the complex of MAP3K7 + TAB1 + TAB2.
- MAP3K7 activates CHUK/IKBKB/IKBKG, MAP2K3/MAP2K6 and MAP2K4/MAP2K7 by phosphorylation.
- CHUK/IKBKB/IKBKG phosphorylates NFKBIA.
- NFKB1/RELA induces expression of SELE, SELP, ICAM1, VCAM1, CCL2, CXCL8, MMP1/MMP3/MMP9, FAS, IL1B, IL6 and TNF.
- CD36 binds LYN.
- LYN activates PTK2 and VAV1/VAV3/VAV2.
- VAV1/VAV3/VAV2 activates RAC1/695596 [RAC1].
- RAC1/695596 [RAC1] activates the complex of NOX1/CYBB + CYBA + NCF1 + NCF2 + NCF4.
- The complex of PPARG + RXRA/RXRB/RXRG induces expression of CD36 and PPARG.
- TLR2/TLR4/TLR6 activates the complex of MYD88 + TIRAP.
- TLR2/TLR4/TLR6 indirectly activates MAPK1/MAPK3.
- MAPK1/MAPK3 indirectly activates RAP1A/RAP1B/693750 [RAP1B].
- RAP1A/RAP1B/693750 [RAP1B] activates RAC1/695596 [RAC1].
- OLR1 indirectly activates the complex of NOX1/CYBB + CYBA + NCF1 + NCF2 + NCF4.
- CYBA activates Hydrogen peroxide/Superoxide.
- Hydrogen peroxide/Superoxide indirectly activates NFKB1/RELA.
- NFKB1/RELA induces expression of CCL5, CCL3 group (CCL3, 100423954 [CCL3], 100426537 [CCL3], 114673087 [CCL3]), CXCL1 group (CXCL1, CXCL3, 100424064 [CXCL1_2_3], 702067 [CXCL1_2_3], 703390 [CXCL1_2_3]), IL12A/IL12B, NLRP3, IL18 and OLR1.
- MYD88 activates the complex of IRAK1 + TRAF6 + IRAK4.
- Calcium cation activates CAMK2D group (CAMK2D, CAMK2G, CAMK2B, CAMK2A).
- CAMK2D group indirectly activates Hydrogen peroxide.
- TRAF6 activates the complex of MAP3K7 + TAB1 + TAB2.
- The complex of MAP3K7 + TAB1 + TAB2 activates CHUK/IKBKB/IKBKG by phosphorylation.
- NFKBIA dissociates from NFKB1/RELA.
- HSPA5 inhibits ATF6, EIF2AK3 and ERN1.
- ERN1 activates TRAF2.
- TRAF2 activates MAP3K7, MAP3K5 and XBP1.
- MAP3K5 activates MAPK10/MAPK8/MAPK9 by phosphorylation.
- MAP3K7 indirectly activates NFKB1/RELA.
- EIF2AK3 activates EIF2S1.
- EIF2S1 activates ATF4.
- ATF4 induces expression of DDIT3.
- DDIT3 induces expression of ERO1A.
- ERO1A indirectly activates ITPR1.
- NLRP3 binds PYCARD.
- PYCARD binds 100426388 [CASP1]/706568 [CASP1].
- 100426388 [CASP1]/706568 [CASP1] activates 100426388 [CASP1]/706568 [CASP1].
- 100426388 [CASP1]/706568 [CASP1] activates IL1B and IL18.
- TNFSF10 activates TNFRSF10B/TNFRSF10A.
- TNFRSF10B/TNFRSF10A indirectly activates CASP8.
- CASP8 activates BID, CASP6, CASP3 and CASP7.
- VLDLR activates PIK3CA group.
- Phosphatidylinositol-3,4,5-trisphosphate activates PDPK1 and PLCB2 group (PLCB2, PLCB3, PLCB1, PLCB4, PLCG1).
- PLCB2 group activates D-myo-Inositol 1,4,5-trisphosphate.
- PDPK1 activates AKT1/AKT2/AKT3.
- AKT1/AKT2/AKT3 inhibits GSK3B by phosphorylation.
- GSK3B inhibits NFATC1 group (NFATC1, NFATC3, NFAT5, NFATC2, NFATC4) by phosphorylation.
- Calcium cation binds CALML4 group (CALML4, CALM1, CALML6, CALML5, CALM2, CALM3, CALML3, 706351 [CALM], 717686 [CALM]).
- CALML4 group activates PPP3CB group (PPP3CB, PPP3CC, PPP3CA, PPP3R1, PPP3R2, CHP2, CHP1).
- PPP3CB group activates NFATC1 group by dephosphorylation.
- TNF activates TNFRSF1A.
- TNFRSF1A indirectly activates CASP8.
- FASLG activates FAS.
- FAS indirectly activates CASP8.
- OLR1 indirectly inhibits BCL2.
- OLR1 indirectly induces expression of BAX.
- BCL2 inhibits BAX.
- CYCS group (CYCS, 106995399 [CYC], 698225 [CYC], 699951 [CYC], 701246 [CYC], 702488 [CYC], 705449 [CYC], 711309 [CYC], 712148 [CYC], 716056 [CYC]) activates CASP9.
- CYCS group binds APAF1.
- CASP9 activates CASP6, CASP3 and CASP7.

Genes
- PIK3CA (709959): phosphatidylinositol 4,5-bisphosphate 3-kinase catalytic subunit alpha isoform [K00922; EC 2.7.1.153]
- PIK3CD (710552): phosphatidylinositol 4,5-bisphosphate 3-kinase catalytic subunit delta isoform isoform X1 [K00922; EC 2.7.1.153]
- PIK3CB (716098): phosphatidylinositol 4,5-bisphosphate 3-kinase catalytic subunit beta isoform isoform X1 [K00922; EC 2.7.1.153]
- PLCG1 (697069): 1-phosphatidylinositol 4,5-bisphosphate phosphodiesterase gamma-1 isoform X1 [K01116; EC 3.1.4.11]
- 100426388: LOW QUALITY PROTEIN: caspase-1-like [K01370; EC 3.4.22.36]
- 706568: caspase-1 [K01370; EC 3.4.22.36]
- MMP1 (703653): interstitial collagenase [K01388; EC 3.4.24.7]
- MMP3 (703762): stromelysin-1 [K01394; EC 3.4.24.17]
- MMP9 (708084): matrix metalloproteinase-9 precursor [K01403; EC 3.4.24.35]
- APAF1 (694164): apoptotic protease-activating factor 1 [K02084]
- BAD (717740): bcl2-associated agonist of cell death [K02158]
- BAX (718948): apoptosis regulator BAX [K02159]
- BCL2 (707407): apoptosis regulator Bcl-2 [K02161]
- CALML4 (693753): LOW QUALITY PROTEIN: calmodulin-like protein 4 [K02183]
- CALM1 (698552): calmodulin-1 isoform X1 [K02183]
- CALML6 (703514): calmodulin-like protein 6 isoform X1 [K02183]
- 706351: calmodulin-like [K02183]
- CALML5 (712159): calmodulin-like protein 5 [K02183]
- CALM2 (715270): calmodulin-2 [K02183]
- CALM3 (716584): calmodulin-3 isoform X1 [K02183]
- 717686: calmodulin [K02183]
- CALML3 (722513): calmodulin-like protein 3 [K02183]
- CASP3 (694473): caspase-3 [K02187; EC 3.4.22.56]
- NFKB1 (710324): nuclear factor NF-kappa-B p105 subunit [K02580]
- PIK3R1 (698996): phosphatidylinositol 3-kinase regulatory subunit alpha [K02649]
- PIK3R3 (707310): phosphatidylinositol 3-kinase regulatory subunit gamma [K02649]
- PIK3R2 (719367): phosphatidylinositol 3-kinase regulatory subunit beta [K02649]
- PRKCA (718412): protein kinase C alpha type [K02677; EC 2.7.11.13]
- HRAS (698830): GTPase HRas [K02833]
- GSK3B (713114): glycogen synthase kinase-3 beta isoform X1 [K03083; EC 2.7.11.26]
- TNF (715467): tumor necrosis factor [K03156]
- TNFRSF1A (722033): tumor necrosis factor receptor superfamily member 1A [K03158]
- CD40 (707749): tumor necrosis factor receptor superfamily member 5 precursor [K03160]
- CD40LG (574160): CD40 ligand [K03161]
- TRAF2 (708391): TNF receptor-associated factor 2 [K03173; EC 2.3.2.27]
- TRAF3 (693961): TNF receptor-associated factor 3 isoform X1 [K03174]
- TRAF6 (716907): TNF receptor-associated factor 6 [K03175; EC 2.3.2.27]
- EIF2S1 (710150): eukaryotic translation initiation factor 2 subunit 1 [K03237]
- 114669856: heat shock 70 kDa protein 1 [K03283]
- HSPA8 (707989): heat shock cognate 71 kDa protein [K03283]
- 709412: LOW QUALITY PROTEIN: heat shock cognate 71 kDa protein-like [K03283]
- HSPA1L (716633): heat shock 70 kDa protein 1-like [K03283]
- HSPA6 (720001): LOW QUALITY PROTEIN: heat shock 70 kDa protein 6 [K03283]
- HSPA1A (720054): heat shock 70 kDa protein 1A [K03283]
- 693438: 60 kDa heat shock protein, mitochondrial [K04077; EC 5.6.1.7]
- HSPD1 (698024): 60 kDa heat shock protein, mitochondrial [K04077; EC 5.6.1.7]
- HSP90AB1 (702293): heat shock protein HSP 90-beta [K04079]
- HSP90AA1 (708431): heat shock protein 90kDa alpha (cytosolic), class A member 1 [K04079]
- PPP3CB (706955): serine/threonine-protein phosphatase 2B catalytic subunit beta isoform isoform X7 [K04348; EC 3.1.3.16]
- PPP3CC (708233): serine/threonine-protein phosphatase 2B catalytic subunit gamma isoform isoform X2 [K04348; EC 3.1.3.16]
- PPP3CA (709773): serine/threonine-protein phosphatase 2B catalytic subunit alpha isoform [K04348; EC 3.1.3.16]
- RAP1A (704404): ras-related protein Rap-1A [K04353]
- MAPK1 (698569): mitogen-activated protein kinase 1 [K04371; EC 2.7.11.24]
- MAPK3 (708938): mitogen-activated protein kinase 3 isoform X1 [K04371; EC 2.7.11.24]
- ATF4 (703965): cyclic AMP-dependent transcription factor ATF-4 [K04374]
- FOS (702077): proto-oncogene c-Fos [K04379]
- FASLG (574159): tumor necrosis factor ligand superfamily member 6 [K04389]
- FAS (574332): tumor necrosis factor receptor superfamily member 6 precursor [K04390]
- CD14 (697482): monocyte differentiation antigen CD14 precursor [K04391]
- 695596: ras-related C3 botulinum toxin substrate 1-like; K04392 Ras-related C3 botulinum toxin substrate 1 [K04392]
- RAC1 (717755): ras-related C3 botulinum toxin substrate 1 isoform X1 [K04392]
- CDC42 (707637): cell division control protein 42 homolog [K04393]
- CASP6 (698788): caspase-6 isoform X1 [K04396; EC 3.4.22.59]
- CASP7 (697633): caspase-7 isoform X1 [K04397; EC 3.4.22.60]
- CASP8 (702781): caspase-8 isoform X1 [K04398; EC 3.4.22.61]
- CASP9 (694544): caspase-9 [K04399; EC 3.4.22.62]
- TAB1 (703409): TGF-beta-activated kinase 1 and MAP3K7-binding protein 1 [K04403]
- TAB2 (696875): TGF-beta-activated kinase 1 and MAP3K7-binding protein 2 [K04404]
- MAP3K5 (711382): mitogen-activated protein kinase kinase kinase 5 isoform X1 [K04426; EC 2.7.11.25]
- MAP3K7 (703101): mitogen-activated protein kinase kinase kinase 7 isoform X1 [K04427; EC 2.7.11.25]
- MAP2K4 (718155): dual specificity mitogen-activated protein kinase kinase 4 isoform X1 [K04430; EC 2.7.12.2]
- MAP2K7 (710077): dual specificity mitogen-activated protein kinase kinase 7 isoform X1 [K04431; EC 2.7.12.2]
- MAP2K3 (705195): dual specificity mitogen-activated protein kinase kinase 3 [K04432; EC 2.7.12.2]
- MAP2K6 (693914): dual specificity mitogen-activated protein kinase kinase 6 [K04433; EC 2.7.12.2]
- MAPK10 (699736): mitogen-activated protein kinase 10 isoform 1 [K04440; EC 2.7.11.24]
- MAPK8 (711115): mitogen-activated protein kinase 8 isoform X1 [K04440; EC 2.7.11.24]
- MAPK9 (715782): mitogen-activated protein kinase 9 isoform X2 [K04440; EC 2.7.11.24]
- MAPK12 (715745): mitogen-activated protein kinase 12 isoform X1 [K04441; EC 2.7.11.24]
- MAPK11 (715794): mitogen-activated protein kinase 11 [K04441; EC 2.7.11.24]
- MAPK14 (718976): mitogen-activated protein kinase 14 isoform X1 [K04441; EC 2.7.11.24]
- MAPK13 (719085): mitogen-activated protein kinase 13 isoform X1 [K04441; EC 2.7.11.24]
- NFATC1 (698089): nuclear factor of activated T-cells, cytoplasmic 1 isoform X2 [K04446]
- NFATC3 (702390): nuclear factor of activated T-cells, cytoplasmic 3 isoform X2 [K04446, K17333]
- NFAT5 (705518): nuclear factor of activated T-cells 5, tonicity-responsive [K04446]
- NFATC2 (710601): nuclear factor of activated T-cells, cytoplasmic 2 isoform X1 [K04446, K17332]
- NFATC4 (714785): nuclear factor of activated T-cells, cytoplasmic 4 isoform X2 [K04446]
- JAK2 (694184): tyrosine-protein kinase JAK2 [K04447; EC 2.7.10.2]
- JUN (716452): transcription factor AP-1 [K04448]
- TP53 (716170): cellular tumor antigen p53 [K04451]
- DDIT3 (714901): DNA damage-inducible transcript 3 protein [K04452]
- AKT1 (697747): RAC-alpha serine/threonine-protein kinase [K04456; EC 2.7.11.1]
- AKT2 (700591): RAC-beta serine/threonine-protein kinase [K04456; EC 2.7.11.1]
- AKT3 (714717): RAC-gamma serine/threonine-protein kinase [K04456; EC 2.7.11.1]
- CHUK (709511): inhibitor of nuclear factor kappa-B kinase subunit alpha isoform X3 [K04467; EC 2.7.11.10]
- RHOA (706455): transforming protein RhoA [K04513]
- CAMK2D (702504): calcium/calmodulin-dependent protein kinase type II subunit delta isoform X2 [K04515; EC 2.7.11.17]
- CAMK2G (705980): calcium/calmodulin-dependent protein kinase type II subunit gamma [K04515; EC 2.7.11.17]
- CAMK2B (706977): calcium/calmodulin-dependent protein kinase type II subunit beta isoform X11 [K04515; EC 2.7.11.17]
- CAMK2A (710540): calcium/calmodulin-dependent protein kinase type II subunit alpha isoform X1 [K04515; EC 2.7.11.17]
- IL1B (704701): interleukin-1 beta precursor [K04519]
- SOD2 (574097): superoxide dismutase [Mn], mitochondrial [K04564; EC 1.15.1.1]
- BCL2L1 (713035): bcl-2-like protein 1 [K04570]
- STAT3 (574128): signal transducer and activator of transcription 3 isoform X1 [K04692]
- TNFSF10 (694451): tumor necrosis factor ligand superfamily member 10 precursor [K04721]
- TNFRSF10B (716650): tumor necrosis factor receptor superfamily member 10B isoform X1 [K04722]
- TNFRSF10A (716826): tumor necrosis factor receptor superfamily member 10A [K04722]
- BID (100426724): BH3-interacting domain death agonist isoform X2 [K04726]
- MYD88 (696494): myeloid differentiation primary response protein MyD88 [K04729]
- IRAK1 (699919): interleukin-1 receptor-associated kinase 1 [K04730; EC 2.7.11.1]
- IRAK4 (700568): interleukin-1 receptor-associated kinase 4 [K04733; EC 2.7.11.1]
- NFKBIA (695335): NF-kappa-B inhibitor alpha [K04734]
- RELA (715919): transcription factor p65 isoform X1 [K04735]
- ITPR1 (703669): inositol 1,4,5-trisphosphate receptor type 1 isoform X1 [K04958]
- LBP (706109): lipopolysaccharide-binding protein [K05399]
- LY96 (696778): lymphocyte antigen 96 precursor [K05400]
- TIRAP (714377): toll/interleukin-1 receptor domain-containing adapter protein [K05403]
- IL6 (705819): interleukin-6 precursor [K05405]
- IL12A (703205): interleukin-12 subunit alpha [K05406]
- 100423954: C-C motif chemokine 3-like 1 [K05408]
- 100426537: C-C motif chemokine 3-like [K05408]
- 114673087: C-C motif chemokine 3-like 1 [K05408]
- CCL3 (619514): C-C motif chemokine 3 precursor [K05408]
- TICAM2 (100426353): TIR domain-containing adapter molecule 2 [K05409]
- TBK1 (717427): serine/threonine-protein kinase TBK1 [K05410; EC 2.7.11.10]
- IRF3 (718970): interferon regulatory factor 3 [K05411]
- 106992322: interferon alpha-17 [K05414]
- IFNA6 (106995851): interferon alpha-6 [K05414]
- 114672663: interferon alpha-17-like [K05414]
- 114672664: interferon alpha-17-like [K05414]
- 694631: interferon alpha-1/13-like [K05414]
- IFNA13 (709559): interferon alpha-1/13 precursor [K05414]
- IFNA8 (709755): interferon alpha-8 [K05414]
- IFNA2 (709948): interferon alpha-2 precursor [K05414]
- 710487: interferon alpha-14 [K05414]
- 710528: interferon alpha-1/13 [K05414]
- 710568: interferon alpha-4-like [K05414]
- IFNA10 (710654): interferon alpha-4 precursor [K05414]
- 710751: interferon alpha-17-like [K05414]
- 710848: interferon alpha-17 [K05414]
- 711088: interferon alpha-17-like [K05414]
- IFNA21 (711252): interferon alpha-21 [K05414]
- IFNB1 (711414): interferon beta precursor [K05415]
- IL12B (694747): interleukin-12 subunit beta precursor [K05425]
- IL18 (574151): interleukin-18 [K05482]
- 100424064: growth-regulated alpha protein-like [K05505]
- CXCL1 (574222): growth-regulated alpha protein precursor [K05505]
- CXCL3 (574223): C-X-C motif chemokine 3 precursor [K05505]
- 702067: uncharacterized protein LOC702067 [K05505]
- 703390: growth-regulated alpha protein-like [K05505]
- NFE2L2 (707606): nuclear factor erythroid 2-related factor 2 [K05638]
- ABCA1 (716146): ATP-binding cassette sub-family A member 1 isoform X1 [K05641]
- ABCG1 (100423477): ATP-binding cassette sub-family G member 1 isoform X1 [K05679]
- SRC (701057): proto-oncogene tyrosine-protein kinase Src [K05704; EC 2.7.10.2]
- PTK2 (700634): focal adhesion kinase 1 isoform X8 [K05725; EC 2.7.10.2]
- VAV1 (100424246): proto-oncogene vav isoform X1 [K05730]
- VAV3 (694685): guanine nucleotide exchange factor VAV3 isoform X2 [K05730]
- VAV2 (713227): guanine nucleotide exchange factor VAV2 [K05730]
- TICAM1 (574294): TIR domain-containing adapter molecule 1 [K05842]
- LYN (698553): tyrosine-protein kinase Lyn isoform X1 [K05854; EC 2.7.10.2]
- PLCB2 (701951): 1-phosphatidylinositol 4,5-bisphosphate phosphodiesterase beta-2 [K05858; EC 3.1.4.11]
- PLCB3 (717764): 1-phosphatidylinositol 4,5-bisphosphate phosphodiesterase beta-3 [K05858; EC 3.1.4.11]
- PLCB1 (718387): 1-phosphatidylinositol 4,5-bisphosphate phosphodiesterase beta-1 [K05858; EC 3.1.4.11]
- PLCB4 (718418): 1-phosphatidylinositol 4,5-bisphosphate phosphodiesterase beta-4 isoform X3 [K05858; EC 3.1.4.11]
- CD36 (574296): platelet glycoprotein 4 [K06259]
- PPP3R1 (100428682): calcineurin subunit B type 1 isoform X3 [K06268]
- PPP3R2 (574258): calcineurin subunit B type 2 [K06268]
- CHP2 (701087): calcineurin-like EF hand protein 2 [K06268]
- CHP1 (705482): calcineurin-like EF hand protein 1 [K06268]
- PDPK1 (697523): 3-phosphoinositide-dependent protein kinase 1 isoform X2 [K06276; EC 2.7.11.1]
- ICAM1 (712280): intercellular adhesion molecule 1 precursor [K06490]
- SELE (701538): E-selectin [K06494]
- SELP (701277): P-selectin [K06496]
- VCAM1 (712036): vascular cell adhesion protein 1 [K06527]
- IKBKB (704683): inhibitor of nuclear factor kappa-B kinase subunit beta [K07209; EC 2.7.11.10]
- IKBKG (701237): NF-kappa-B essential modulator isoform X1 [K07210]
- IKBKE (695607): inhibitor of nuclear factor kappa-B kinase subunit epsilon [K07211; EC 2.7.11.10]
- CYP1A1 (678694): cytochrome P450 1A1 [K07408; EC 1.14.14.1]
- CYP2J2 (693631): cytochrome P450 2J2 isoform X1 [K07418; EC 1.14.14.1, 1.14.14.73, 1.14.14.74, 1.14.14.75]
- KRAS (707977): GTPase KRas [K07827]
- NRAS (709089): GTPase NRas [K07828]
- 693750: LOW QUALITY PROTEIN: ras-related protein Rap-1b [K07836]
- RAP1B (718171): ras-related protein Rap-1b [K07836]
- NOX1 (701376): NADPH oxidase 1 [K08008]
- CYBA (696748): cytochrome b-245, alpha polypeptide [K08009]
- NCF2 (715052): neutrophil cytosol factor 2 isoform X1 [K08010]
- NCF1 (694207): neutrophil cytosol factor 1 [K08011]
- NCF4 (695612): neutrophil cytosol factor 4 isoform X1 [K08012]
- RXRA (722068): retinoic acid receptor RXR-alpha isoform X1 [K08524]
- RXRB (717368): retinoic acid receptor RXR-beta isoform X2 [K08525]
- RXRG (694807): retinoic acid receptor RXR-gamma [K08526]
- PPARG (574190): peroxisome proliferator-activated receptor gamma [K08530]
- CYCS (100425223): cytochrome c [K08738]
- 106995399: cytochrome c [K08738]
- 698225: cytochrome c [K08738]
- 699951: cytochrome c [K08738]
- 701246: cytochrome c [K08738]
- 702488: cytochrome c [K08738]
- 705449: cytochrome c [K08738]
- 711309: cytochrome c [K08738]
- 712148: cytochrome c [K08738]
- 716056: cytochrome c [K08738]
- APOA1 (696969): apolipoprotein A-I [K08757]
- APOA4 (702424): apolipoprotein A-IV [K08760]
- OLR1 (717596): oxidized low-density lipoprotein receptor 1 [K08763]
- ERN1 (717751): serine/threonine-protein kinase/endoribonuclease IRE1 isoform X1 [K08852; EC 2.7.11.1, 3.1.26.-]
- EIF2AK3 (699575): eukaryotic translation initiation factor 2-alpha kinase 3 isoform X1 [K08860; EC 2.7.11.1]
- XBP1 (713863): X-box-binding protein 1 isoform XBP1(U) [K09027]
- ATF6 (720056): cyclic AMP-dependent transcription factor ATF-6 alpha isoform X1 [K09054]
- POU2F1 (700530): POU domain, class 2, transcription factor 1 isoform X1 [K09364]
- POU2F2 (706835): POU domain, class 2, transcription factor 2 isoform X14 [K09364]
- POU2F3 (711854): POU domain, class 2, transcription factor 3 [K09364]
- IRF7 (699578): interferon regulatory factor 7 [K09447]
- HSP90B1 (699568): endoplasmin precursor [K09487]
- HSPA4 (709585): heat shock 70 kDa protein 4 isoform X1 [K09489]
- HSPA5 (703193): 78 kDa glucose-regulated protein precursor [K09490; EC 5.6.1.10]
- CXCL8 (613028): interleukin-8 precursor [K10030]
- TLR2 (574290): toll-like receptor 2 precursor [K10159]
- TLR4 (574360): toll-like receptor 4 precursor [K10160]
- TLR6 (574342): toll-like receptor 6 [K10169]
- MIB1 (699340): E3 ubiquitin-protein ligase MIB1 isoform X1 [K10645; EC 2.3.2.27]
- MIB2 (708438): E3 ubiquitin-protein ligase MIB2 isoform X8 [K10645; EC 2.3.2.27]
- ERO1A (708329): ERO1-like protein alpha precursor [K10950; EC 1.8.4.-]
- ARHGEF1 (722198): rho guanine nucleotide exchange factor 1 isoform X2 [K12330]
- LDLR (574283): low-density lipoprotein receptor precursor [K12473]
- CCL5 (574178): C-C motif chemokine 5 precursor [K12499]
- TANK (700942): TRAF family member-associated NF-kappa-B activator [K12650]
- PYCARD (713563): apoptosis-associated speck-like protein containing a CARD [K12799]
- NLRP3 (701278): NACHT, LRR and PYD domains-containing protein 3 [K12800]
- NOS3 (714231): nitric oxide synthase, endothelial isoform X1 [K13242; EC 1.14.13.39]
- APOB (702937): apolipoprotein B-100 [K14462]
- CCL2 (574138): C-C motif chemokine 2 precursor [K14624]
- ROCK2 (708444): rho-associated protein kinase 2 [K17388; EC 2.7.11.39]
- 114675607: cytochrome P450 family 2 subfamily B6 [K17709; EC 1.14.14.-]
- CYP2B6 (678687): cytochrome P450 2B6 precursor [K17709; EC 1.14.14.-]
- CYP2C93 (100534648): cytochrome P450 2C93 precursor [K17718; EC 1.14.14.1]
- CYP2C8 (678683): cytochrome P450 2C8 precursor [K17718; EC 1.14.14.1]
- CYP2C19 (702239): cytochrome P450 2C20-like [K17718; EC 1.14.14.1]
- CYP2C18 (678686): cytochrome P450, family 2, subfamily C, polypeptide 75 precursor [K17719; EC 1.14.14.51, 1.14.14.52, 1.14.14.53, 1.14.14.-]
- CYP2C9 (678695): cytochrome P450, family 2, subfamily C, polypeptide 43 precursor [K17719; EC 1.14.14.51, 1.14.14.52, 1.14.14.53, 1.14.14.-]
- AGER (717296): advanced glycosylation end product-specific receptor precursor [K19722]
- VLDLR (574284): very low-density lipoprotein receptor [K20053]
- CYBB (696542): cytochrome b-245 heavy chain [K21421; EC 1.-.-.-]
- HSPA2 (574271): heat shock-related 70 kDa protein 2 [K26598]

Name of this pathway: Lipid and atherosclerosis - Macaca mulatta (rhesus monkey)
KEGG pathway mcc05417
Class: Human Diseases > Cardiovascular disease

Atherosclerosis is a chronic inflammatory disease marked by a narrowing of the arteries from lipid-rich plaques present within the walls of arterial blood vessels. It represents the root cause of the majority of cardiovascular diseases (CVDs) and their complications, including conditions such as coronary artery disease, myocardial infarction and stroke.  An elevated level of low density lipoprotein (LDL) cholesterol constitutes a major risk factor for genesis of atherosclerosis. LDL can accumulate within the blood vessel wall and undergo modification by oxidation. Oxidized LDL (oxLDL) leads to endothelial dysfunction leading to expression of adhesion molecules and recruitment of monocyte in subendothelial space. The monocytes proliferate, differentiate into macrophages, and take up the lipoproteins, forming cholesterol-engorged "foam cells." With the time, the foam cells die, leaving a 'necrotic core' of crystalline cholesterol and cell debris. Smooth muscle cells proliferate and migrate into the region, laying down a protective cap over the lesion. Lectin-like oxidized low-density lipoprotein receptor-1 (LOX-1), which mediates the recognition and internalization of oxLDL, is involved in all of these events critical in the pathogenesis of atherosclerosis.
